Organism: Physcomitrium patens
Source: MapMan bin assignment (MapMan store resource 542)

Regulatory protein (7):
pp3c17_13870v3.1, pp3c17_13877v3.1, pp3c1_35820v3.1, pp3c23_9150v3.1, pp3c24_4250v3.1, pp3c2_2750v3.1, pp3c8_7050v3.1

MapMan bin: Nutrient uptake > phosphorus assimilation > phosphate signalling
Identifier: 25.3.1
Parent bin: Nutrient uptake > phosphorus assimilation
Child terms with annotated genes: Nutrient uptake > phosphorus assimilation > phosphate signalling > regulatory protein (SPX) (7)
